Murein Biosynthesis in Mucilaginibacter mallensis MP1X4
Subsystem of EMBL GEMs Mucilaginibacter mallensis MP1X4, a genome-scale metabolic model of Mucilaginibacter mallensis MP1X4. It holds 11 reactions and 9 genes.
The model file names no subsystems; reactions are grouped by the subsystem or pathway that their identifiers have in BiGG, VMH, KEGG or MetaCyc, so a group may be only a fragment of its pathway.

1. N-Acetylneuraminate pyruvate-lyase (ACNPLYS), EC 2.5.1.56
   N-Acetyl-D-mannosamine + H2O + Phosphoenolpyruvate -> N-Acetylneuraminate + Phosphate  (cytosol)
   Genes: WP_091373871.1

2. Murein D,D-carboxypeptidase (murein5p3p) (periplasm) (MDDCP5pp), EC 3.4.16.4
   H2O + Two linked disacharide pentapeptide and tripeptide murein units (uncrosslinked, middle of chain) -> D-Alanine + Two linked disacharide tetrapeptide and tripeptide murein units (uncrosslinked, middle of chain)  (periplasm)
   Genes: WP_091380761.1

3. Murein polymerizing transglycosylase (MPTG)
   2 Undecaprenyl-diphospho-N-acetylmuramoyl-(N-acetylglucosamine)-L-ala-D-glu-meso-2,6-diaminopimeloyl-D-ala-D-ala [cytosol] -> 2 H+ [cytosol] + 2 Undecaprenyl diphosphate [cytosol] + Two linked disacharide pentapeptide murein units (uncrosslinked, middle of chain) [periplasm]
   Genes: WP_091368729.1 or WP_091369805.1 or WP_091369992.1 or WP_091372582.1 or WP_091373894.1

4. Murein crosslinking transpeptidase 1A:(A2pm->D-ala) (periplasm) (MCTP1App)
   Two linked disacharide pentapeptide murein units (uncrosslinked, middle of chain) -> D-Alanine + Two disacharide linked murein units, pentapeptide crosslinked tetrapeptide (A2pm->D-ala) (middle of chain)  (periplasm)
   Genes: WP_091369580.1 or WP_091369992.1 or WP_091372582.1

5. Murein D,D-carboxypeptidase (murein5px4p) (periplasm) (MDDCP1pp), EC 3.4.16.4
   H2O + Two disacharide linked murein units, pentapeptide crosslinked tetrapeptide (A2pm->D-ala) (middle of chain) -> D-Alanine + Two disacharide linked murein units, tetrapeptide corsslinked tetrapeptide (A2pm->D-ala) (middle of chain)  (periplasm)
   Genes: WP_091380761.1

6. Murein crosslinking transpeptidase 1B:(A2pm->A2pm) (periplasm) (MCTP1Bpp)
   Two linked disacharide pentapeptide murein units (uncrosslinked, middle of chain) -> D-Alanyl-D-alanine + Two disacharide linked murein units, pentapeptide corsslinked tripeptide (A2pm->A2pm) (middle of chain)  (periplasm)
   Genes: WP_091369992.1 or WP_091372582.1

7. Murein D,D-carboxypeptidase (murein5p5p) (periplasm) (MDDCP3pp), EC 3.4.16.4
   H2O + Two linked disacharide pentapeptide murein units (uncrosslinked, middle of chain) -> D-Alanine + Two linked disacharide pentapeptide and tetrapeptide murein units (uncrosslinked, middle of chain)  (periplasm)
   Genes: WP_091380761.1

8. Murein D,D-carboxypeptidase (murein5p4p) (periplasm) (MDDCP4pp), EC 3.4.16.4
   H2O + Two linked disacharide pentapeptide and tetrapeptide murein units (uncrosslinked, middle of chain) -> D-Alanine + Two linked disacharide tetrapeptide murein units (uncrosslinked, middle of chain)  (periplasm)
   Genes: WP_091380761.1

9. Murein polymerizing transglycosylase 2 (three linked units) (MPTG2)
   Undecaprenyl-diphospho-N-acetylmuramoyl-(N-acetylglucosamine)-L-ala-D-glu-meso-2,6-diaminopimeloyl-D-ala-D-ala [cytosol] + Two linked disacharide pentapeptide murein units (uncrosslinked, middle of chain) [periplasm] -> H+ [cytosol] + Undecaprenyl diphosphate [cytosol] + Three linked disacharide pentapeptide murein units (uncrosslinked, middle of chain) [periplasm]
   Genes: WP_091369992.1 or WP_091372582.1 or WP_091373894.1 or WP_091379961.1

10. Murein crosslinking transpeptidase 1A:(A2pm->D-ala) (periplasm) (MCTP2App)
   Three linked disacharide pentapeptide murein units (uncrosslinked, middle of chain) -> 2 D-Alanine + Three disacharide linked murein units (pentapeptide crosslinked tetrapeptide (A2pm->D-ala) tetrapeptide corsslinked tetrapeptide (A2pm->D-ala)) (middle of chain)  (periplasm)
   Genes: WP_091369580.1 or WP_091369992.1 or WP_091372582.1

11. Murein D,D-carboxypeptidase (murein5px4px4p) (periplasm) (MDDCP2pp), EC 3.4.16.4
   H2O + Three disacharide linked murein units (pentapeptide crosslinked tetrapeptide (A2pm->D-ala) tetrapeptide corsslinked tetrapeptide (A2pm->D-ala)) (middle of chain) -> D-Alanine + Three disacharide linked murein units (tetrapeptide crosslinked tetrapeptide (A2pm->D-ala) & tetrapeptide corsslinked tetrapeptide (A2pm->D-ala)) (middle of chain)  (periplasm)
   Genes: WP_091380761.1

Genes: WP_091373871.1, WP_091369580.1, WP_091369992.1, WP_091372582.1, WP_091380761.1, WP_091368729.1, WP_091369805.1, WP_091373894.1, WP_091379961.1